Organism: Penicillium expansum. Proteins placed by automatic annotation (unreviewed entries).

Member: sulfate adenylyltransferase (EC 2.7.7.4); adenylyl-sulfate kinase (EC 2.7.1.25). Genes: MET3 (PEX2_019790, A0A0A2JZB1)
  sulfate + ATP + H(+) = adenosine 5'-phosphosulfate + diphosphate [RHEA:18133]
  adenosine 5'-phosphosulfate + ATP = 3'-phosphoadenylyl sulfate + ADP + H(+) [RHEA:24152]

Pathway: sulfate assimilation (sulfur metabolism) in Penicillium expansum.
